# Vesicle trafficking > exocytic trafficking > secretory vesicle trafficking > ECHIDNA-YIP trafficking complex

Organism: Magnolia biondii
Source: MapMan bin assignment (PLAZA 5.0)

Vesicle trafficking > exocytic trafficking > secretory vesicle trafficking > ECHIDNA-YIP trafficking complex > component ECHIDNA (2):
- MBI18_g27390_MAGBIO
- MBI19_g32688_MAGBIO

Vesicle trafficking > exocytic trafficking > secretory vesicle trafficking > ECHIDNA-YIP trafficking complex > component YIP4 (2):
MBI14_g17360_MAGBIO, MBI16_g35929_MAGBIO

Vesicle trafficking > exocytic trafficking > secretory vesicle trafficking > ECHIDNA-YIP trafficking complex > component YIP5 (1):
- MBI17_g13558_MAGBIO

Identifier: 22.5.3.2
Parent bin: Vesicle trafficking > exocytic trafficking > secretory vesicle trafficking
Child terms with annotated genes: Vesicle trafficking > exocytic trafficking > secretory vesicle trafficking > ECHIDNA-YIP trafficking complex > component ECHIDNA (2); Vesicle trafficking > exocytic trafficking > secretory vesicle trafficking > ECHIDNA-YIP trafficking complex > component YIP4 (2); Vesicle trafficking > exocytic trafficking > secretory vesicle trafficking > ECHIDNA-YIP trafficking complex > component YIP5 (1)
